MapMan bin: Protein homeostasis > proteolysis > metallopeptidase activities > FtsH endopeptidase activities > FtsH mitochondrial protease complexes
Species: Digitaria exilis
Database: MapMan bin assignment (PLAZA 5.0)
Identifier: 19.4.5.8.1
Parent bin: Protein homeostasis > proteolysis > metallopeptidase activities > FtsH endopeptidase activities
Child terms with annotated genes: Protein homeostasis > proteolysis > metallopeptidase activities > FtsH endopeptidase activities > FtsH mitochondrial protease complexes > component FtsH4/11 (7); Protein homeostasis > proteolysis > metallopeptidase activities > FtsH endopeptidase activities > FtsH mitochondrial protease complexes > FtsH3/10 matrix-AAA protease heterodimers (6)

Protein homeostasis > proteolysis > metallopeptidase activities > FtsH endopeptidase activities > FtsH mitochondrial protease complexes > component FtsH4/11 (7):
Dexi5B01G0020640, DexiUA01G0020550, Dexi3B01G0014830, Dexi3A01G0014630, Dexi5B01G0018270, Dexi5A01G0020530, Dexi5A01G0017900

Protein homeostasis > proteolysis > metallopeptidase activities > FtsH endopeptidase activities > FtsH mitochondrial protease complexes > FtsH3/10 matrix-AAA protease heterodimers (6):
- Dexi3A01G0021840
- Dexi3B01G0022460
- Dexi5A01G0032260
- Dexi5A01G0036290
- Dexi5B01G0032400
- Dexi5B01G0036250
